A KEGG organism pathway
Organism: Arcobacter sp. L (Prokaryotes > Bacteria > Campylobacterota > Arcobacter)
Projected from a reference pathway through KEGG orthologs, so not all of it need apply to this organism.

[Reaction sequence 1 (genes listed for only part of it)]
1) Acetyl-CoA + Oxaloacetate <=> Citrate. Citrate + CoA <=> Acetyl-CoA + H2O + Oxaloacetate (R00351, EC 2.3.3.1, 2.3.3.5). Catalysed by citrate synthase: ABLL_0453; 2-methylcitrate synthase: ABLL_0422.
2) Citrate <=> cis-Aconitate. Citrate <=> cis-Aconitate + H2O (R01325, EC 4.2.1.3). Catalysed by aconitate hydratase 2 / 2-methylisocitrate dehydratase: ABLL_1914.
3) cis-Aconitate <=> Isocitrate. Isocitrate <=> cis-Aconitate + H2O (R01900, EC 4.2.1.3). Catalysed by aconitate hydratase 2 / 2-methylisocitrate dehydratase: ABLL_1914.
4) Isocitrate => Glyoxylate. Reaction R00479. No gene is listed for this step.
5) Acetyl-CoA + Glyoxylate <=> (S)-Malate. (S)-Malate + CoA <=> Acetyl-CoA + H2O + Glyoxylate (R00472, EC 2.3.3.9). Catalysed by malate synthase: ABLL_1047.
6) (S)-Malate <=> Oxaloacetate. (S)-Malate + NAD+ <=> Oxaloacetate + NADH + H+ (R00342, EC 1.1.1.37). Catalysed by malate dehydrogenase: ABLL_1390, ABLL_2449.

[Further reactions]
- Acetyl-CoA => Acetoacetyl-CoA. 2 Acetyl-CoA <=> CoA + Acetoacetyl-CoA (R00238, EC 2.3.1.9). Catalysed by acetyl-CoA C-acetyltransferase: ABLL_0117.
- (R)-3-Hydroxybutanoyl-CoA => Crotonoyl-CoA. (R)-3-Hydroxybutanoyl-CoA <=> Crotonoyl-CoA + H2O (R03027, EC 4.2.1.55). Catalysed by 3-hydroxybutyryl-CoA dehydratase: ABLL_0105.
- 2-Methylfumaryl-CoA => L-erythro-3-Methylmalyl-CoA. L-erythro-3-Methylmalyl-CoA <=> 2-Methylfumaryl-CoA + H2O (R05076, EC 4.2.1.148). Catalysed by 2-methylfumaryl-CoA hydratase: ABLL_2357.
- Glycolate + Oxygen <=> Glyoxylate + Hydrogen peroxide (R00475, EC 1.1.3.15). Catalysed by glycolate dehydrogenase FAD-linked subunit: ABLL_2347; glycolate dehydrogenase iron-sulfur subunit: ABLL_1594.
- L-Glutamate => L-threo-3-Methylaspartate. L-threo-3-Methylaspartate <=> L-Glutamate (R00262, EC 5.4.99.1). Catalysed by methylaspartate mutase sigma subunit: ABLL_1389; methylaspartate mutase epsilon subunit: ABLL_1388.
- Glycolate => Glyoxylate. Glycolate + Acceptor <=> Glyoxylate + Reduced acceptor (R00476, EC 1.1.99.14). Catalysed by glycolate dehydrogenase FAD-linked subunit: ABLL_2347; glycolate dehydrogenase iron-sulfur subunit: ABLL_1594.
- Acetate => Acetyl-CoA. ATP + Acetate + CoA <=> AMP + Diphosphate + Acetyl-CoA (R00235, EC 6.2.1.1). Catalysed by acetyl-CoA synthetase: ABLL_2356.

[Compounds on the reference map, across all species]
Oxygen; CO2; Ammonia; Pyruvate; Acetyl-CoA; L-Glutamate; 2-Oxoglutarate; Hydrogen peroxide; Acetate; Oxaloacetate; Glycine; Succinate; Glyoxylate; Formate; L-Glutamine; L-Serine; Succinyl-CoA; Propanoyl-CoA; Glycerone phosphate; Butanoyl-CoA; (S)-Malate; Citrate; Glycolate; Hydroxypyruvate; 3-Phospho-D-glycerate; Oxalate; D-Glycerate; Glycolaldehyde; Isocitrate; Oxalyl-CoA; Acetoacetyl-CoA; cis-Aconitate; meso-Tartaric acid; 2-Phospho-D-glycerate; (S)-Methylmalonyl-CoA; Formyl-CoA; Crotonoyl-CoA; Pentanoyl-CoA; (R,R)-Tartaric acid; Dihydroxyfumarate; 2-Phosphoglycolate; 4-Hydroxy-2-oxoglutarate; 2-Hydroxy-3-oxopropanoate; D-Ribulose 1,5-bisphosphate; (R)-Methylmalonyl-CoA; Ethylene glycol; Mesaconate; 3-Ethylmalate; 3-Oxalomalate; 3-Propylmalate; Formyl phosphate; 2-Hydroxy-3-oxoadipate; 2-Hydroxy-3-oxosuccinate; trans-2,3-Epoxysuccinate; (R)-3-Hydroxybutanoyl-CoA; L-threo-3-Methylaspartate; L-Malyl-CoA; L-erythro-3-Methylmalyl-CoA; 2-Methylfumaryl-CoA; N-Formylderivatives; (2S)-Ethylmalonyl-CoA; (2S)-Methylsuccinyl-CoA; (2R)-Ethylmalonyl-CoA; D-Ribulose 1-phosphate

Name of this pathway: Glyoxylate and dicarboxylate metabolism - Arcobacter sp. L
KEGG pathway arc00630
Class: Metabolism > Carbohydrate metabolism

[Related pathways]
- Glycolysis / Gluconeogenesis; Citrate cycle (TCA cycle); Pentose phosphate pathway; Fatty acid degradation; Purine metabolism; Alanine, aspartate and glutamate metabolism; Glycine, serine and threonine metabolism; Pyruvate metabolism; Carbon fixation by Calvin cycle; Vitamin B6 metabolism; Nitrogen metabolism
